Organism: Scyliorhinus torazame. Proteins placed by automatic annotation (unreviewed entries).

Member: diphthine--ammonia ligase (EC 6.3.1.14). Genes: scyTo_0007613 (A0A401NVQ0)
  diphthine-[translation elongation factor 2] + NH4(+) + ATP = diphthamide-[translation elongation factor 2] + AMP + diphosphate + H(+) [RHEA:19753]
Other members. Genes: scyTo_0007941 (A0A401P0Y8)

Pathway: peptidyl-diphthamide biosynthesis (protein modification) in Scyliorhinus torazame.
